# Phosphonate and phosphinate metabolism - Ostrea edulis (European flat oyster)
KEGG pathway oed00440
Organism: Ostrea edulis (European flat oyster) (Eukaryotes > Animals > other Protostomes > Mollusks)
The steps and any description are KEGG's general ones. This genome's genes are matched to them by orthology.
Class: Metabolism > Metabolism of other amino acids

[Reactions]
* Phosphoenolpyruvate <=> 3-Phosphonopyruvate (R00661, EC 5.4.2.9). Catalysed by phosphoenolpyruvate phosphomutase: 125656041.
* 3-Phosphonopyruvate => Phosphonoacetaldehyde. 3-Phosphonopyruvate <=> Phosphonoacetaldehyde + CO2 (R04053, EC 4.1.1.82). Catalysed by phosphonopyruvate decarboxylase: 125646416.
* 2-Aminoethylphosphonate => CMP-2-aminoethylphosphonate. CTP + 2-Aminoethylphosphonate <=> Diphosphate + CMP-2-aminoethylphosphonate (R04247, EC 2.7.7.14). Catalysed by ethanolamine-phosphate cytidylyltransferase: 125668130.
* CMP-2-aminoethylphosphonate => Diacylglyceryl-2-aminoethylphosphonate. CMP-2-aminoethylphosphonate + 1,2-Diacyl-sn-glycerol <=> CMP + Diacylglyceryl-2-aminoethylphosphonate (R04920, EC 2.7.8.1). Catalysed by ethanolaminephosphotransferase: 125671517; choline/ethanolamine phosphotransferase: 125646068.
* N-Trimethyl-2-aminoethylphosphonate => CMP-N-trimethyl-2-aminoethylphosphonate. CTP + N-Trimethyl-2-aminoethylphosphonate <=> Diphosphate + CMP-N-trimethyl-2-aminoethylphosphonate (R02590, EC 2.7.7.15). Catalysed by choline-phosphate cytidylyltransferase: 125660115.
* CMP-N-trimethyl-2-aminoethylphosphonate => Diacylglyceryl-N-trimethyl-2-aminoethylphosphonate. CMP-N-trimethyl-2-aminoethylphosphonate + 1,2-Diacyl-sn-glycerol <=> CMP + Diacylglyceryl-N-trimethyl-2-aminoethylphosphonate (R04922, EC 2.7.8.2). Catalysed by choline/ethanolamine phosphotransferase: 125646068.
